One subsystem of 2019_24_04_Crypto_atp_model (nhungpham1707/Cutaneo_GEM), a genome-scale metabolic model of Cutaneotrichosporon curvatum: 21 reactions and 28 genes.
The model file names no subsystems; reactions are grouped by the subsystem or pathway that their identifiers have in BiGG, VMH, KEGG or MetaCyc, so a group may be only a fragment of its pathway.

reaction | equation | compartment | EC | gene rule | PMID
(R)-lactate:ferricytochrome-c 2-oxidoreductase | (R)-lactate [[cytoplasm]] + 2 ferricytochrome c [[mitochondrion]] => 2 ferrocytochrome c [[mitochondrion]] + pyruvate [[cytoplasm]] | several | - | g1172.t1 and (g4729.t1 or g6051.t1) | -
pyruvate decarboxylase | pyruvate + H+ => acetaldehyde + CO2 | [cytoplasm] | - | g2852.t1 | -
alcohol dehydrogenase (ethanol) | acetaldehyde + NADH + H+ <=> ethanol + NAD + H2O | [cytoplasm] | - | g3968.t1 or g332.t1 or g6352.t1 or g6454.t1 or g2509.t1 or g7069.t1 or g5513.t1 | -
aldehyde dehydrogenase (acetaldehyde, NADP) | acetaldehyde + NADP(+) + H2O => acetate + NADPH + H+ | [cytoplasm] | - | g3538.t1 | -
acetyl-CoA synthetase | acetate + ATP + CoA => acetyl-CoA + AMP + pyrophosphate | [cytoplasm] | - | g1308.t1 | -
(S)-lactate:ferricytochrome-c 2-oxidoreductase | (S)-lactate [[cytoplasm]] + 2 ferricytochrome c [[mitochondrion]] => 2 ferrocytochrome c [[mitochondrion]] + pyruvate [[cytoplasm]] | several | - | g1172.t1 and g3435.t1 | -
D-fructose 1-phosphate D-glyceraldehyde-3-phosphate-lyase | D-fructose 1-phosphate <=> D-glyceraldehyde + dihydroxyacetone phosphate | [cytoplasm] | - | g7379.t1 | -
fructose-bisphosphate aldolase | D-fructose 1,6-bisphosphate <=> glyceraldehyde 3-phosphate + dihydroxyacetone phosphate | [cytoplasm] | - | g7379.t1 | -
triose-phosphate isomerase | dihydroxyacetone phosphate <=> glyceraldehyde 3-phosphate | [cytoplasm] | - | g261.t1 | -
glyceraldehyde-3-phosphate dehydrogenase | glyceraldehyde 3-phosphate + NAD + phosphate <=> 1,3-bisphospho-D-glycerate + NADH + H+ | [cytoplasm] | - | g1477.t1 | -
phosphoglycerate kinase | 1,3-bisphospho-D-glycerate + ADP <=> 3-phosphoglycerate + ATP | [cytoplasm] | - | g3591.t1 | -
phosphoglycerate mutase | 3-phosphoglycerate <=> 2-phospho-D-glyceric acid | [cytoplasm] | - | g2773.t1 | -
enolase | 2-phospho-D-glyceric acid <=> phosphoenolpyruvate + H2O | [cytoplasm] | - | g5122.t1 | -
pyruvate kinase | ADP + phosphoenolpyruvate + H+ => ATP + pyruvate | [cytoplasm] | - | g735.t1 | -
hexokinase (D-glucose:ATP) | ATP + D-glucose => ADP + D-glucose 6-phosphate + H+ | [cytoplasm] | - | g1953.t1 or g1953.t1 or g1953.t1 | -
glucose-6-phosphate isomerase | D-glucose 6-phosphate <=> D-fructose 6-phosphate | [cytoplasm] | - | g6052.t1 | -
6-phosphofructo-2-kinase | ATP + D-fructose 6-phosphate => ADP + beta-D-fructose 2,6-bisphosphate + H+ | [cytoplasm] | - | g5644.t1 or g5089.t1 | -
fructose-2,6-bisphosphate 2-phosphatase | beta-D-fructose 2,6-bisphosphate + H2O => D-fructose 6-phosphate + phosphate | [cytoplasm] | - | g5089.t1 | -
phosphofructokinase | ATP + D-fructose 6-phosphate => ADP + D-fructose 1,6-bisphosphate + H+ | [cytoplasm] | - | g7195.t1 | -
fructose-bisphosphatase | D-fructose 1,6-bisphosphate + H2O => D-fructose 6-phosphate + phosphate | [cytoplasm] | - | g4043.t1 | -
phosphoenolpyruvate carboxykinase | ATP + oxaloacetate(2-) => ADP + CO2 + phosphoenolpyruvate | [cytoplasm] | - | g5351.t1 | -

Subsystem: Glycolysis/gluconeogenesis